map04900 - Aspergillus nidulans
KEGG pathway ani04900
Organism: Aspergillus nidulans (Eukaryotes > Fungi > Ascomycetes > Eurotiomycetes)
Genes are placed on KEGG's reference pathway by orthology. The organism may not use every step.

## Genes
ANIA_04684: sterol esterase [K01052; EC 3.1.1.13]
ANIA_08188: GTP cyclohydrolase I [K01495; EC 3.5.4.16]
ANIA_10299: hypothetical protein [K01593; EC 4.1.1.28, 4.1.1.105]
ANIA_06508: serine/threonine protein kinase gsk3 [K03083; EC 2.7.11.26]
ANIA_05129: Hsp70 family ATPase [K03283]
ANIA_08269: heat shock protein hsp90 [K04079]
mpkB (ANIA_03719): mitogen-activated serine/threonine-protein kinase mpkB [K04371; EC 2.7.11.24]
sfaD (ANIA_00081): G protein subunit beta [K04536]
fadA (ANIA_00651): guanine nucleotide-binding protein subunit alpha fadA [K04630]
ganB (ANIA_01016): guanine nucleotide-binding protein subunit alpha ganB [K04630]
ANIA_04493: histone deacetylase RPD3 [K06067; EC 3.5.1.98]
AN5982.2: hypothetical protein [K07203; EC 2.7.11.1]
ANIA_05982: phosphatidylinositol kinase-related protein kinase torA [K07203; EC 2.7.11.1]
ANIA_01182: beta-tubulin benA [K07375]
ANIA_06838: beta-tubulin tubC [K07375]
ANIA_07438: protein rgr1 [K15156]
